Phosphatidylglycerol biosynthesis in Clostridium senegalense

Class: Phospholipid metabolism. Proteins placed by automatic annotation (unreviewed entries).

Sub-pathway: phosphatidylglycerol from CDP-diacylglycerol
Step 1 of 2: CDP-diacylglycerol--glycerol-3-phosphate 1-phosphatidyltransferase (EC 2.7.8.5). Genes: pgsA (G3M99_00520, A0A6M0GXM8)
  a CDP-1,2-diacyl-sn-glycerol + sn-glycerol 3-phosphate = a 1,2-diacyl-sn-glycero-3-phospho-(1'-sn-glycero-3'-phosphate) + CMP + H(+) [RHEA:12593]
